RNA processing > pre-mRNA splicing > U2-type-intron-specific major spliceosome > U1 small nuclear ribonucleoprotein particle (snRNP) > accessory protein activities > pre-mRNA-processing protein (PRP40C)
Sequoiadendron giganteum, MapMan bin assignment (PLAZA 5.0)

Identifier: 16.2.1.1.5.5
Parent bin: RNA processing > pre-mRNA splicing > U2-type-intron-specific major spliceosome > U1 small nuclear ribonucleoprotein particle (snRNP) > accessory protein activities

Genes assigned to this bin (3):
- SEGI_19557
- SEGI_27443
- SEGI_30722
